MapMan bin: Protein biosynthesis > ribosome biogenesis > small ribosomal subunit (SSU) > SSU processome > pre-40S ribosomal subunit nuclear assembly > assembly factor (UTP7)
Species: Tarenaya hassleriana
Database: MapMan bin assignment (PLAZA 5.0)
Identifier: 17.1.3.2.1.10
Parent bin: Protein biosynthesis > ribosome biogenesis > small ribosomal subunit (SSU) > SSU processome > pre-40S ribosomal subunit nuclear assembly

Genes assigned to this bin (1):
- THA.LOC104826968
